Folate biosynthesis in Leclercia adecarboxylata USDA-ARS-USMARC-60222

Genome GCF_001518835.1 (Gammaproteobacteria); 8 of 9 orthologous groups present.

- FolE, GTP cyclohydrolase I (COG0302; EC 3.5.4.16): APT61_RS07245 (WP_059307516.1, 222 aa)
  GTP + H2O = 7,8-dihydroneopterin 3'-triphosphate + formate + H(+)
- NIF3, GTP cyclohydrolase II (COG0327; EC 3.5.4.16): APT61_RS16170 (WP_059308502.1, 247 aa)
  GTP + H2O = 7,8-dihydroneopterin 3'-triphosphate + formate + H(+)
- PhoA, Alkaline phosphatase (COG1785; EC 3.1.3.1): APT61_RS17580 (WP_059308626.1, 472 aa)
  a phosphate monoester + H2O = an alcohol + phosphate
- FolB, Dihydroneopterin aldolase (COG1539; EC 4.1.2.25): APT61_RS03515 (WP_032614220.1, 122 aa), APT61_RS06760 (WP_032612819.1, 120 aa)
  7,8-dihydroneopterin = 6-hydroxymethyl-7,8-dihydropterin + glycolaldehyde
- FolK, 7,8-dihydro-6-hydroxymethylpterin-pyrophosphokinase (COG0801; EC 2.7.6.3): APT61_RS18385 (WP_059308710.1, 159 aa)
  6-hydroxymethyl-7,8-dihydropterin + ATP = (7,8-dihydropterin-6-yl)methyl diphosphate + AMP + H(+)
- FolP, Dihydropteroate synthase (COG0294; EC 2.5.1.15): APT61_RS02775 (WP_059307111.1, 282 aa)
  (7,8-dihydropterin-6-yl)methyl diphosphate + 4-aminobenzoate = 7,8-dihydropteroate + diphosphate
- FolC, Folylpolyglutamate synthase/Dihydrofolate synthase (COG0285; EC 6.3.2.12;EC 6.3.2.17): APT61_RS06700 (WP_059307464.1, 422 aa)
  7,8-dihydropteroate + L-glutamate + ATP = 7,8-dihydrofolate + ADP + phosphate + H(+); (6S)-5,6,7,8-tetrahydrofolyl-(gamma-L-Glu)(n) + L-glutamate + ATP = (6S)-5,6,7,8-tetrahydrofolyl-(gamma-L-Glu)(n+1) + ADP + phosphate + H(+)
- FolA, Dihydrofolate reductase (COG0262; EC 1.5.1.3): APT61_RS11285 (WP_059307937.1, 178 aa), APT61_RS18900 (WP_032616470.1, 159 aa)
  (6S)-5,6,7,8-tetrahydrofolate + NADP(+) = 7,8-dihydrofolate + NADPH + H(+)
Not found in this genome: FolE2 (COG1469)
